# Tryptophan metabolism - Shinella oryzae
KEGG pathway soj00380
Organism: Shinella oryzae (Prokaryotes > Bacteria > Alphaproteobacteria > Shinella)
Projected from a reference pathway through KEGG orthologs, so not all of it need apply to this organism.
Only part of this genome's gene assignments is listed here.
Class: Metabolism > Amino acid metabolism

## Reactions
3-Hydroxyanthranilate => Cinnavalininate. 2 3-Hydroxyanthranilate + 4 Oxygen <=> Cinnavalininate + 2 Superoxide + 2 Hydrogen peroxide + 2 H+ (R02670, EC 1.11.1.21, 1.11.1.6). Catalysed by catalase: catE (K6301_19125); catalase-peroxidase: katG (K6301_18230).
Indole-3-acetaldehyde => Indole-3-acetate. Indole-3-acetaldehyde + NAD+ + H2O <=> Indole-3-acetate + NADH + H+ (R02678, EC 1.2.1.3). Catalysed by aldehyde dehydrogenase (NAD+): K6301_19200.
(Indol-3-yl)acetamide => Indole-3-acetate. (Indol-3-yl)acetamide + H2O <=> Indole-3-acetate + Ammonia (R03096, EC 3.5.1.4). Catalysed by amidase: K6301_09045, K6301_16610, K6301_21510.
3-Indoleacetonitrile => Indole-3-acetate. 3-Indoleacetonitrile + 2 H2O <=> Indole-3-acetate + Ammonia (R03093, EC 3.5.5.1). Catalysed by nitrilase: K6301_24465.
3-Indoleacetonitrile => (Indol-3-yl)acetamide. (Indol-3-yl)acetamide <=> 3-Indoleacetonitrile + H2O (R04020, EC 4.2.1.84). Catalysed by nitrile hydratase subunit alpha: nthA (K6301_08905); nitrile hydratase subunit beta: nthB (K6301_08900).
2-Oxoadipate => Glutaryl-CoA. 2-Oxoadipate + CoA + NAD+ <=> Glutaryl-CoA + CO2 + NADH + H+ (R01933, EC 1.2.1.-). Catalysed by dihydrolipoyl dehydrogenase: lpdA (K6301_07295), lpdA (K6301_13605), lpdA (K6301_17640); 2-oxoglutarate dehydrogenase E2 component (dihydrolipoamide succinyltransferase): odhB (K6301_13630).
Crotonoyl-CoA => (S)-3-Hydroxybutanoyl-CoA. (S)-3-Hydroxybutanoyl-CoA <=> Crotonoyl-CoA + H2O (R03026, EC 4.2.1.17). Catalysed by enoyl-CoA hydratase: K6301_16205.
Acetoacetyl-CoA => Acetyl-CoA. 2 Acetyl-CoA <=> CoA + Acetoacetyl-CoA (R00238, EC 2.3.1.9). Catalysed by acetyl-CoA C-acetyltransferase: K6301_00900, K6301_02730, K6301_14190, K6301_22965.
5-Hydroxyindoleacetaldehyde => 5-Hydroxyindoleacetate. 5-Hydroxyindoleacetaldehyde + NAD+ + H2O <=> 5-Hydroxyindoleacetate + H+ + NADH (R04903, EC 1.2.1.3). Catalysed by aldehyde dehydrogenase (NAD+): K6301_19200.
